Organism: Pontibacter mangrovi. Proteins placed by automatic annotation (unreviewed entries).

Sub-pathway: phosphatidylethanolamine from CDP-diacylglycerol
Step 2 of 2: phosphatidylserine decarboxylase (EC 4.1.1.65). Genes: psd (FJM65_16805, A0A501W1V2)
  a 1,2-diacyl-sn-glycero-3-phospho-L-serine + H(+) = a 1,2-diacyl-sn-glycero-3-phosphoethanolamine + CO2 [RHEA:20828]

Pathway: phosphatidylethanolamine biosynthesis (phospholipid metabolism) in Pontibacter mangrovi.
